AGORA2 Lactobacillus salivarius GJ 24: Reactions with no subsystem
Organism: Lactobacillus salivarius GJ 24
1 reaction.

reaction | equation | compartment | EC | gene rule | PMID
bio1 | 0.0030965 10-Formyltetrahydrofolate + 0.0030965 2-Demethylmenaquinone 8 + 0.0030965 5-Methyltetrahydrofolate + 0.0030965 acyl carrier protein + 0.025011 Peptidoglycan polymer (n subunits) + 0.0030965 Adenosylcobalamin + 0.42793 L-alanine + 0.0030965 S-Adenosyl-L-methionine + 0.2467 L-arginine + 0.20083 L-asparagine + 0.20083 L-aspartate + 40.1102 ATP + 0.0030965 calcium(2+) + 0.0030965 Chloride + 0.010648 cardiolipin (tetraoctadecanoyl, n-C18:0) + 0.010648 cardiolipin (14-methyl-hexadecanoyl, anteiso-C17) + 0.010648 cardiolipin (15-methyl-hexadecanoyl, iso-C17) + 0.0030965 CoA + 0.0030965 Co2+ + 0.084104 CTP + 0.0030965 Cu2+ + 0.076147 L-cysteine + 0.021472 dATP + 0.010575 dCTP + 0.010575 dGTP + DNA replication + 0.021472 dTTP + 0.0030965 FAD + 0.0030965 Fe2+ + 0.0030965 Fe3+ + 0.21909 L-glutamine + 0.21909 L-glutamate + 0.50987 Glycine + 0.001806 glycerol teichoic acid (n=45), linked, unsubstituted + 0.001806 glycerol teichoic acid (n=45), linked, D-ala substituted + 0.001806 glycerol teichoic acid (n=45), linked, glucose substituted + 0.0030965 Reduced glutathione + 0.13541 GTP + 35.5403 H2O + 0.079264 L-histidine + 0.2418 L-isoleucine + 0.0030965 potassium + 0.37539 L-leucine + 0.28544 L-lysine + 0.1278 L-methionine + 0.0030965 magnesium + 0.0030965 Mn2+ + 0.0030965 Menaquinone 8 + 0.0030965 NAD+ + 0.0030965 NADP+ + 0.010648 phosphatidylethanolamine (dioctadecanoyl, n-C18:0) + 0.010648 Phosphatidylethanolamine (14-methyl-hexadecanoyl, anteiso-C17) + 0.010648 Phosphatidylethanolamine (15-methyl-hexadecanoyl, iso-C17) + 0.010648 Phosphatidylglycerol (dioctadecanoyl, n-C18:0) + 0.010648 Phosphatidylglycerol (14-methyl-hexadecanoyl, anteiso-C17) + 0.010648 Phosphatidylglycerol (15-methyl-hexadecanoyl, iso-C17) + 0.15452 L-phenylalanine + 0.0030965 Protoheme + 0.18435 L-proline + Protein biosynthesis + 0.0030965 Putrescine + 0.0030965 Pyridoxal 5-phosphate + 0.0030965 Ubiquinone-8 + 0.0030965 Riboflavin + RNA transcription + 0.17946 L-serine + 0.0030965 Siroheme + 0.0030965 sulfate + 0.0030965 Spermidine + 0.001885 minor teichoic acid (acetylgalactosamine glucose phosphate, n=30) + 0.0030965 5,6,7,8-Tetrahydrofolate + 0.0030965 Thiamine diphosphate + 0.21107 L-threonine + 0.047202 L-tryptophan + 0.12068 L-tyrosine + 0.025011 Undecaprenyl diphosphate + 0.001806 UDP-D-glucuronate + 0.090832 UTP + 0.35223 L-valine + 0.0030965 Zinc → 0.025011 Peptidoglycan polymer (n-1 subunits) + 40 ADP + 0.0030965 apoprotein + Produced biomass + 0.0030965 Cobinamide + 0.0030965 5,6-Dimethylbenzimidazole + 40 H+ + 39.9969 phosphate + 0.48461 Diphosphate | cytoplasm | - | - | -